A KEGG organism pathway
Organism: Brachyspira murdochii (Prokaryotes > Bacteria > Spirochaetota > Brachyspira)
The steps and any description are KEGG's general ones. This genome's genes are matched to them by orthology.

[Reaction sequence 1]
1. alpha-D-Glucose => alpha-D-Glucose 6-phosphate. ATP + alpha-D-Glucose <=> ADP + alpha-D-Glucose 6-phosphate (R01786, EC 2.7.1.2). Catalysed by glucokinase: Bmur_2714.
2. alpha-D-Glucose 6-phosphate <=> D-Fructose 6-phosphate (R13199, EC 5.3.1.9). Catalysed by glucose-6-phosphate isomerase: Bmur_2242.
3. D-Fructose 6-phosphate => D-Fructose 1,6-bisphosphate. ATP + D-Fructose 6-phosphate <=> ADP + D-Fructose 1,6-bisphosphate (R00756, EC 2.7.1.11). Catalysed by 6-phosphofructokinase 1: Bmur_2362.
4. D-Fructose 1,6-bisphosphate <=> Glycerone phosphate + D-Glyceraldehyde 3-phosphate (R01068, EC 4.1.2.13). Catalysed by fructose-bisphosphate aldolase, class II: Bmur_2822.
5. Glycerone phosphate <=> D-Glyceraldehyde 3-phosphate. D-Glyceraldehyde 3-phosphate <=> Glycerone phosphate (R01015, EC 5.3.1.1). Catalysed by triosephosphate isomerase (TIM): Bmur_0875.
6. D-Glyceraldehyde 3-phosphate <=> 3-Phospho-D-glyceroyl phosphate. D-Glyceraldehyde 3-phosphate + Orthophosphate + NAD+ <=> 3-Phospho-D-glyceroyl phosphate + NADH + H+ (R01061, EC 1.2.1.12). Catalysed by glyceraldehyde 3-phosphate dehydrogenase (phosphorylating): Bmur_1555.
7. 3-Phospho-D-glyceroyl phosphate <=> 3-Phospho-D-glycerate. ATP + 3-Phospho-D-glycerate <=> ADP + 3-Phospho-D-glyceroyl phosphate (R01512, EC 2.7.2.3). Catalysed by phosphoglycerate kinase: Bmur_1556.
8. 3-Phospho-D-glycerate <=> 2-Phospho-D-glycerate. 2-Phospho-D-glycerate <=> 3-Phospho-D-glycerate (R01518, EC 5.4.2.11). Catalysed by 2,3-bisphosphoglycerate-dependent phosphoglycerate mutase: Bmur_1403.
9. 2-Phospho-D-glycerate <=> Phosphoenolpyruvate. 2-Phospho-D-glycerate <=> Phosphoenolpyruvate + H2O (R00658, EC 4.2.1.11). Catalysed by enolase 1/2/3: Bmur_1402.
10. Phosphoenolpyruvate => Pyruvate. ATP + Pyruvate <=> ADP + Phosphoenolpyruvate (R00200, EC 2.7.1.40). Catalysed by pyruvate kinase: Bmur_0462.

[Reaction sequence 2]
1. Oxaloacetate => Phosphoenolpyruvate. GTP + Oxaloacetate <=> GDP + Phosphoenolpyruvate + CO2 (R00431, EC 4.1.1.32). Catalysed by phosphoenolpyruvate carboxykinase (GTP): Bmur_2479. Alternatively: ITP + Oxaloacetate <=> IDP + Phosphoenolpyruvate + CO2 (R00726, EC 4.1.1.32). Catalysed by phosphoenolpyruvate carboxykinase (GTP): Bmur_2479.
2. Phosphoenolpyruvate <=> 2-Phospho-D-glycerate. Reaction R00658 (Bmur_1402), as in step 9 of reaction sequence 1.
3. 2-Phospho-D-glycerate <=> 3-Phospho-D-glycerate. Reaction R01518 (Bmur_1403), as in step 8 of reaction sequence 1.
4. 3-Phospho-D-glycerate <=> 3-Phospho-D-glyceroyl phosphate. Reaction R01512 (Bmur_1556), as in step 7 of reaction sequence 1.
5. 3-Phospho-D-glyceroyl phosphate <=> D-Glyceraldehyde 3-phosphate. Reaction R01061 (Bmur_1555), as in step 6 of reaction sequence 1.
6. D-Glyceraldehyde 3-phosphate <=> Glycerone phosphate. Reaction R01015 (Bmur_0875), as in step 5 of reaction sequence 1.
7. Glycerone phosphate + D-Glyceraldehyde 3-phosphate <=> D-Fructose 1,6-bisphosphate. Reaction R01068 (Bmur_2822), as in step 4 of reaction sequence 1.
8. D-Fructose 1,6-bisphosphate => D-Fructose 6-phosphate. D-Fructose 1,6-bisphosphate + H2O <=> D-Fructose 6-phosphate + Orthophosphate (R00762, EC 3.1.3.11). Catalysed by fructose-1,6-bisphosphatase III: Bmur_1527.

[Further reactions]
* Pyruvate <=> Acetyl-CoA. 2 Reduced ferredoxin + Acetyl-CoA + CO2 + 2 H+ <=> 2 Oxidized ferredoxin + Pyruvate + CoA (R01196, EC 1.2.7.1, 1.2.7.11). Catalysed by pyruvate ferredoxin oxidoreductase alpha subunit: Bmur_1768; pyruvate ferredoxin oxidoreductase gamma subunit: Bmur_1769; 2-oxoglutarate/2-oxoacid ferredoxin oxidoreductase subunit alpha: Bmur_1605; 2-oxoglutarate/2-oxoacid ferredoxin oxidoreductase subunit beta: Bmur_1606.
* alpha-D-Glucose <=> beta-D-Glucose (R01602, EC 5.1.3.3). Catalysed by aldose 1-epimerase: Bmur_2051, Bmur_0348.
* beta-D-Glucose => beta-D-Glucose 6-phosphate. ATP + beta-D-Glucose <=> ADP + beta-D-Glucose 6-phosphate (R01600, EC 2.7.1.2). Catalysed by glucokinase: Bmur_2714.
* alpha-D-Glucose 6-phosphate <=> beta-D-Glucose 6-phosphate (R02739, EC 5.3.1.9). Catalysed by glucose-6-phosphate isomerase: Bmur_2242.
* alpha-D-Glucose 6-phosphate <=> beta-D-Fructose 6-phosphate (R02740, EC 5.3.1.9). Catalysed by glucose-6-phosphate isomerase: Bmur_2242.
* Pyruvate <=> Phosphoenolpyruvate. ATP + Pyruvate + Orthophosphate <=> AMP + Phosphoenolpyruvate + Diphosphate (R00206, EC 2.7.9.1). Catalysed by pyruvate, orthophosphate dikinase: Bmur_0856.
* Acetaldehyde <=> Acetate. Acetaldehyde + NAD+ + H2O <=> Acetate + NADH + H+ (R00710, EC 1.2.1.3). Catalysed by aldehyde dehydrogenase (NAD+): Bmur_2688.
* (S)-Lactate <=> Pyruvate. (S)-Lactate + NAD+ <=> Pyruvate + NADH + H+ (R00703, EC 1.1.1.27). Catalysed by L-lactate dehydrogenase: Bmur_1505.
* Ethanol <=> Acetaldehyde. Ethanol + NADP+ <=> Acetaldehyde + NADPH + H+ (R00746, EC 1.1.1.2). Catalysed by alcohol dehydrogenase (NADP+): Bmur_1098, Bmur_2053, Bmur_1541.
* Ethanol <=> Acetaldehyde. Ethanol + NAD+ <=> Acetaldehyde + NADH + H+ (R00754, EC 1.1.1.1). Catalysed by alcohol dehydrogenase: Bmur_1381.
* D-Glucose 1-phosphate <=> alpha-D-Glucose 6-phosphate (R00959, EC 5.4.2.2). Catalysed by phosphoglucomutase: Bmur_2071.
* D-Glucose => alpha-D-Glucose 6-phosphate. Protein N(pi)-phospho-L-histidine + D-Glucose <=> Protein histidine + alpha-D-Glucose 6-phosphate (R02738, EC 2.7.1.199). Catalysed by glucose PTS system EIICBA or EIICB component: Bmur_2105.
* Salicin 6-phosphate => beta-D-Glucose 6-phosphate. Salicin 6-phosphate + H2O <=> Salicyl alcohol + beta-D-Glucose 6-phosphate (R05134, EC 3.2.1.86). Catalysed by 6-phospho-beta-glucosidase: Bmur_0767, Bmur_0682.
* Arbutin 6-phosphate => beta-D-Glucose 6-phosphate. Arbutin 6-phosphate + H2O <=> Hydroquinone + beta-D-Glucose 6-phosphate (R05133, EC 3.2.1.86). Catalysed by 6-phospho-beta-glucosidase: Bmur_0767, Bmur_0682.

The pathway described above: Glycolysis / Gluconeogenesis - Brachyspira murdochii
KEGG pathway brm00010
Class: Metabolism > Carbohydrate metabolism

[Modules complete in this genome]
* Glycolysis, core module involving three-carbon compounds (M00002)
* Gluconeogenesis, oxaloacetate => fructose-6P (M00003)
* Glycolysis (Embden-Meyerhof pathway), glucose => pyruvate (M00001)
